DNA replication in Citrobacter arsenatis

Class: Genetic information processing. Proteins placed by automatic annotation (unreviewed entries).

Member: ribonucleoside-diphosphate reductase (EC 1.17.4.1). Genes: nrdA (E1B03_18130, A0A4P6WMR0), nrdE (E1B03_20515, A0A4P6WNT9), nrdF (E1B03_20520, A0A4P6WUH8)
  a 2'-deoxyribonucleoside 5'-diphosphate + [thioredoxin]-disulfide + H2O = a ribonucleoside 5'-diphosphate + [thioredoxin]-dithiol [RHEA:23252]
Other members. Genes: nrdB (E1B03_18135, A0A4P6WTC8)
